Organism: Acanthamoeba castellanii str. Neff. Proteins placed by automatic annotation (unreviewed entries).

Sub-pathway: allantoate from (S)-allantoin
Step 1 of 1: allantoinase (EC 3.5.2.5). Genes: ACA1_091040 (L8GIF1)
  (S)-allantoin + H2O = allantoate + H(+) [RHEA:17029]

Pathway: (S)-allantoin degradation (nitrogen metabolism) in Acanthamoeba castellanii str. Neff.
